A KEGG organism pathway
Organism: Erythranthe guttata (spotted monkey flower) (Eukaryotes > Plants > Eudicots > Lopseed family)
Projected from a reference pathway through KEGG orthologs, so not all of it need apply to this organism.

[Reaction sequence 1 (genes listed for only part of it)]
(1) (6Z,9Z,12Z,15Z,18Z,21Z)-Tetracosahexaenoyl-CoA => (2E,6Z,9Z,12Z,15Z,18Z,21Z)-Tetracosaheptaenoyl-CoA. (6Z,9Z,12Z,15Z,18Z,21Z)-Tetracosahexaenoyl-CoA + Oxygen <=> (2E,6Z,9Z,12Z,15Z,18Z,21Z)-Tetracosaheptaenoyl-CoA + Hydrogen peroxide (R07934, EC 1.3.3.6). Catalysed by acyl-CoA oxidase: ACX4 (105953104), 105966392, ACX2 (105972947), 105948652.
(2) (2E,6Z,9Z,12Z,15Z,18Z,21Z)-Tetracosaheptaenoyl-CoA => (3R,6Z,9Z,12Z,15Z,18Z,21Z)-3-Hydroxytetracosahexaenoyl-CoA. Reaction R07935. No gene is listed for this step.
(3) (3R,6Z,9Z,12Z,15Z,18Z,21Z)-3-Hydroxytetracosahexaenoyl-CoA => (6Z,9Z,12Z,15Z,18Z,21Z)-3-Oxotetracosahexaenoyl-CoA. Reaction R07936. No gene is listed for this step.
(4) (6Z,9Z,12Z,15Z,18Z,21Z)-3-Oxotetracosahexaenoyl-CoA => (4Z,7Z,10Z,13Z,16Z,19Z)-Docosahexaenoyl-CoA. (4Z,7Z,10Z,13Z,16Z,19Z)-Docosahexaenoyl-CoA + Acetyl-CoA <=> CoA + (6Z,9Z,12Z,15Z,18Z,21Z)-3-Oxotetracosahexaenoyl-CoA (R07937, EC 2.3.1.16). Catalysed by acetyl-CoA acyltransferase 1: 105950175, PKT4 (105963094).
(5) New starting compound: (6Z,9Z,12Z,15Z,18Z)-Tetracosapentaenoyl-CoA => (2E,6Z,9Z,12Z,15Z,18Z)-Tetracosahexaenoyl-CoA. (6Z,9Z,12Z,15Z,18Z)-Tetracosapentaenoyl-CoA + Oxygen <=> (2E,6Z,9Z,12Z,15Z,18Z)-Tetracosahexaenoyl-CoA + Hydrogen peroxide (R07950, EC 1.3.3.6). Catalysed by acyl-CoA oxidase: ACX4, 105966392, ACX2, 105948652.
(6) (2E,6Z,9Z,12Z,15Z,18Z)-Tetracosahexaenoyl-CoA => (3R,6Z,9Z,12Z,15Z,18Z)-3-Hydroxytetracosapentaenoyl-CoA. Reaction R07951. No gene is listed for this step.
(7) (3R,6Z,9Z,12Z,15Z,18Z)-3-Hydroxytetracosapentaenoyl-CoA => (6Z,9Z,12Z,15Z,18Z)-3-Oxotetracosapentaenoyl-CoA. Reaction R07952. No gene is listed for this step.
(8) (6Z,9Z,12Z,15Z,18Z)-3-Oxotetracosapentaenoyl-CoA => (4Z,7Z,10Z,13Z,16Z)-Docosapentaenoyl-CoA. (4Z,7Z,10Z,13Z,16Z)-Docosapentaenoyl-CoA + Acetyl-CoA <=> CoA + (6Z,9Z,12Z,15Z,18Z)-3-Oxotetracosapentaenoyl-CoA (R07953, EC 2.3.1.16). Catalysed by acetyl-CoA acyltransferase 1: 105950175, PKT4.

[Further reactions]
* (4Z,7Z,10Z,13Z,16Z,19Z)-Docosahexaenoyl-CoA => (4Z,7Z,10Z,13Z,16Z,19Z)-Docosahexaenoic acid. (4Z,7Z,10Z,13Z,16Z,19Z)-Docosahexaenoyl-CoA + H2O <=> CoA + (4Z,7Z,10Z,13Z,16Z,19Z)-Docosahexaenoic acid (R08180, EC 3.1.2.2). Catalysed by acyl-coenzyme A thioesterase 1/2/4: 105960549.
* Palmitoyl-CoA => Hexadecanoic acid. Palmitoyl-CoA + H2O <=> CoA + Hexadecanoic acid (R01274, EC 3.1.2.2). Catalysed by acyl-coenzyme A thioesterase 1/2/4: 105960549.
* Octadecanoyl-[acyl-carrier protein] => Oleoyl-[acyl-carrier protein]. Octadecanoyl-[acyl-carrier protein] + 2 Reduced ferredoxin + Oxygen + 2 H+ <=> Oleoyl-[acyl-carrier protein] + 2 Oxidized ferredoxin + 2 H2O (R03370, EC 1.14.19.2). Catalysed by acyl-[acyl-carrier protein] desaturase: 105953974, 105955466, 105955628, 105959499, 105959500.
* 3-Oxostearoyl-CoA + NADPH + H+ => NADP+ + 3-Hydroxyoctadecanoyl-CoA. 3-Oxostearoyl-CoA + NADPH + H+ <=> 3-Hydroxyoctadecanoyl-CoA + NADP+ (R07759, EC 1.1.1.330). Catalysed by 17beta-estradiol 17-dehydrogenase / very-long-chain 3-oxoacyl-CoA reductase: 105969980, 105970987, 105974769.
* 3-Hydroxyoctadecanoyl-CoA => (2E)-Octadecenoyl-CoA. 3-Hydroxyoctadecanoyl-CoA <=> (2E)-Octadecenoyl-CoA + H2O (R07760, EC 4.2.1.134). Catalysed by very-long-chain (3R)-3-hydroxyacyl-CoA dehydratase: PAS2 (105957372), 105949163.
* NADPH + H+ + (2E)-Octadecenoyl-CoA => Stearoyl-CoA. (2E)-Octadecenoyl-CoA + NADPH + H+ <=> Stearoyl-CoA + NADP+ (R07761, EC 1.3.1.93). Catalysed by very-long-chain enoyl-CoA reductase: CER10 (105962734).
* Oleoyl-CoA => (9Z)-Octadecenoic acid. Oleoyl-CoA + H2O <=> CoA + (9Z)-Octadecenoic acid (R08176, EC 3.1.2.2). Catalysed by acyl-coenzyme A thioesterase 1/2/4: 105960549.
* Links Oleoyl-CoA and Linoleoyl-CoA. Oleoyl-CoA + 2 Ferrocytochrome b5 + Oxygen + 2 H+ <=> Linoleoyl-CoA + 2 Ferricytochrome b5 + 2 H2O (R11043, EC 1.14.19.6). Catalysed by omega-6 fatty acid desaturase / acyl-lipid omega-6 desaturase (Delta-12 desaturase): FAD2 (105955229), 105951255.
* gamma-Linolenoyl-CoA => (6Z,9Z,12Z)-Octadecatrienoic acid. gamma-Linolenoyl-CoA + H2O <=> CoA + (6Z,9Z,12Z)-Octadecatrienoic acid (R08181, EC 3.1.2.2). Catalysed by acyl-coenzyme A thioesterase 1/2/4: 105960549.
* Linoleoyl-CoA => Linoleate. Linoleoyl-CoA + H2O <=> CoA + Linoleate (R08177, EC 3.1.2.2). Catalysed by acyl-coenzyme A thioesterase 1/2/4: 105960549.
* (9Z,12Z,15Z)-Octadecatrienoyl-CoA => (9Z,12Z,15Z)-Octadecatrienoic acid. (9Z,12Z,15Z)-Octadecatrienoyl-CoA + H2O <=> CoA + (9Z,12Z,15Z)-Octadecatrienoic acid (R08178, EC 3.1.2.2). Catalysed by acyl-coenzyme A thioesterase 1/2/4: 105960549.
* Stearoyl-CoA => Octadecanoic acid. Stearoyl-CoA + H2O <=> CoA + Octadecanoic acid (R08174, EC 3.1.2.2). Catalysed by acyl-coenzyme A thioesterase 1/2/4: 105960549.
* Eicosanoyl-CoA => Icosanoic acid. Eicosanoyl-CoA + H2O <=> CoA + Icosanoic acid (R08175, EC 3.1.2.2). Catalysed by acyl-coenzyme A thioesterase 1/2/4: 105960549.
* (5Z,8Z,11Z,14Z,17Z)-Icosapentaenoyl-CoA => (5Z,8Z,11Z,14Z,17Z)-Icosapentaenoic acid. (5Z,8Z,11Z,14Z,17Z)-Icosapentaenoyl-CoA + H2O <=> CoA + (5Z,8Z,11Z,14Z,17Z)-Icosapentaenoic acid (R08179, EC 3.1.2.2). Catalysed by acyl-coenzyme A thioesterase 1/2/4: 105960549.
* 8,11,14-Eicosatrienoyl-CoA => Dihomo-gamma-linolenate. 8,11,14-Eicosatrienoyl-CoA + H2O <=> CoA + Dihomo-gamma-linolenate (R08182, EC 3.1.2.2). Catalysed by acyl-coenzyme A thioesterase 1/2/4: 105960549.
* Arachidonyl-CoA => Arachidonate. Arachidonyl-CoA + H2O <=> CoA + Arachidonate (R08183, EC 3.1.2.2). Catalysed by acyl-coenzyme A thioesterase 1/2/4: 105960549.

Name of this pathway: Biosynthesis of unsaturated fatty acids - Erythranthe guttata (spotted monkey flower)
KEGG pathway egt01040
Class: Metabolism > Lipid metabolism

[Modules complete in this genome]
* Fatty acid elongation in endoplasmic reticulum (M00415)
